EMBL GEMs Hyphomicrobium nitrativorans NL23: Pyruvate metabolism
Organism: Hyphomicrobium nitrativorans NL23
7 reactions and 5 genes.
The model file names no subsystems; reactions are grouped by the subsystem or pathway that their identifiers have in BiGG, VMH, KEGG or MetaCyc, so a group may be only a fragment of its pathway.

1. Acetyl-CoA synthetase, EC 6.2.1.1
   Acetate + ATP + CoA => Acetyl-CoA + AMP + Diphosphate  (cytosol)
   Genes: WP_023785681.1

2. Phosphotransacetylase, EC 2.3.1.8
   Acetyl-CoA + Phosphate <=> Acetyl phosphate + CoA  (cytosol)

3. Succinyl-CoA:acetate CoA transferase, EC 2.8.3.18
   Acetate + Succinyl-CoA <=> Acetyl-CoA + Succinate  (cytosol)

4. D-Lactaldehyde NAD+ oxidoreductase (glutathione-formylating)
   Reduced glutathione + D-Lactaldehyde + NAD+ <=> H+ + (R)-S-Lactoylglutathione + NADH  (cytosol)
   Genes: WP_023786131.1

5. Pyruvate flavodoxin oxidoreductase, EC 1.2.7.-, 1.2.7.1
   CoA + H+ + Pyruvate + Flavodoxin (oxidized) - obsolete => Acetyl-CoA + CO2 + Flavodoxin (reduced) - obsolete  (cytosol)
   Genes: WP_023787332.1 and WP_081717607.1

6. Alcohol dehydrogenase  reverse rxn  acetaldehyde   ethanol, EC 1.1.1.71
   Acetaldehyde + H+ + NADH => Ethanol + NAD+  (cytosol)
   Genes: WP_041319294.1

7. Alcohol dehydrogenase (ethanol), EC 1.1.1.71
   Ethanol + NAD+ <=> Acetaldehyde + H+ + NADH  (cytosol)
   Genes: WP_041319294.1

Genes: WP_023785681.1, WP_041319294.1, WP_023786131.1, WP_023787332.1, WP_081717607.1